Organism: Cenchrus purpureus
Source: MapMan bin assignment (PLAZA 5.0)

Genes assigned to this bin (3):
- GWHGAORA026904
- GWHGAORA028665
- GWHGAORA055273

MapMan bin: Protein homeostasis > ubiquitin-proteasome system > 26S proteasome > 19S regulatory particle > non-ATPase components > regulatory component RPN10
Identifier: 19.2.5.2.2.9
Parent bin: Protein homeostasis > ubiquitin-proteasome system > 26S proteasome > 19S regulatory particle > non-ATPase components
